A KEGG organism pathway
Organism: Skermanella mucosa (Prokaryotes > Bacteria > Alphaproteobacteria > Skermanella)
Derived from the reference map by orthology, which does not show that the pathway is active here.

Reactions:
L-Glutamate => L-Glutamyl 5-phosphate. ATP + L-Glutamate <=> ADP + L-Glutamyl 5-phosphate (R00239, EC 2.7.2.11). Catalysed by glutamate 5-kinase: proB (JL100_023095).
L-Glutamyl 5-phosphate => L-Glutamate 5-semialdehyde. L-Glutamate 5-semialdehyde + Orthophosphate + NADP+ <=> L-Glutamyl 5-phosphate + NADPH + H+ (R03313, EC 1.2.1.41). Catalysed by glutamate-5-semialdehyde dehydrogenase: JL100_023105.

This pathway is Carbapenem biosynthesis - Skermanella mucosa.
KEGG pathway smuc00332
Class: Metabolism > Biosynthesis of other secondary metabolites

Carbapenems are broad-spectrum beta-lactam antibiotics, which are often considered as the antibiotics of last resort. A naturally occurring carbapenem, thienamycin, was first discovered in Streptomyces cattleya. This diagram shows how a simple carbapenem, carbapenem-3-carboxylate, is synthesized from malonyl-CoA and pyrroline-5-carboxylate. For structurally complex carbapenems, such as thienamycin, olivanic acid, epi-thienamycin and carbapenems of the OA-6129 group, uncertainty remains about the mechanism and timing for the inversion of the C-5 carbapenam bridgehead, the desaturation of the C-2/C-3 bond and the attachment of the C-2 and C-6 side chains.
